A KEGG organism pathway
Organism: Danaus plexippus (monarch butterfly) (Eukaryotes > Animals > Insects > Lepidoptera)
Derived from the reference map by orthology, which does not show that the pathway is active here.

Genes:
- KGM_204693: ku P80 DNA helicase [K10885]
- KGM_215661: DNA ligase 4 like protein [K10777; EC 6.5.1.1]
- KGM_206445: RAD50 protein [K10866; EC 3.6.-.-]
- KGM_216016: meiotic recombination 11 [K10865]
- KGM_200761: flap endonuclease-1 [K04799; EC 3.1.-.-]
- KGM_210296: flap endonuclease-1 [K04799; EC 3.1.-.-]

This pathway is Non-homologous end-joining - Danaus plexippus (monarch butterfly).
KEGG pathway dpl03450
Class: Genetic Information Processing > Replication and repair

Nonhomologous end joining (NHEJ) eliminates DNA double-strand breaks (DSBs) by direct ligation. NHEJ involves binding of the KU heterodimer to double-stranded DNA ends, recruitment of DNA-PKcs (MRX complex in yeast), processing of ends, and recruitment of the DNA ligase IV (LIG4)-XRCC4 complex, which brings about ligation. A recent study shows that bacteria accomplish NHEJ using just two proteins (Ku and DNA ligase), whereas eukaryotes require many factors. NHEJ repairs DSBs at all stages of the cell cycle, bringing about the ligation of two DNA DSBs without the need for sequence homology, and so is error-prone.
